Other glycan degradation - Kitasatospora setae
KEGG pathway ksk00511
Organism: Kitasatospora setae (Prokaryotes > Bacteria > Actinomycetota > Kitasatospora)
Projected from a reference pathway through KEGG orthologs, so not all of it need apply to this organism.
Class: Metabolism > Glycan biosynthesis and metabolism

Genes:
KSE_10220: putative sialidase [K01186; EC 3.2.1.18]
KSE_01600: putative beta-N-acetylhexosaminidase [K12373; EC 3.2.1.52]
KSE_28760: putative beta-N-acetylhexosaminidase [K12373; EC 3.2.1.52]
KSE_67260: putative glycoside hydrolase [K01201; EC 3.2.1.45]
